Organism: Lolium perenne
Source: MapMan bin assignment (PLAZA 5.0)

Genes assigned to this bin (2):
- V3.Lp_chr1_0G17008
- V3.Lp_chr3_0G14816

MapMan bin: RNA biosynthesis > RNA polymerase III-dependent transcription > TFIIIe transcription factor complex > component RPC82
Identifier: 15.4.5.1
Parent bin: RNA biosynthesis > RNA polymerase III-dependent transcription > TFIIIe transcription factor complex
